Organism: Hymenobacter metallicola. Proteins placed by automatic annotation (unreviewed entries).

Member: tRNA-guanosine(34) preQ1 transglycosylase (EC 2.4.2.29). Genes: tgt (E5K02_19020, A0A4Z0PZT2)
  7-aminomethyl-7-carbaguanine + guanosine(34) in tRNA = 7-aminomethyl-7-carbaguanosine(34) in tRNA + guanine [RHEA:24104]
Member: S-adenosylmethionine:tRNA ribosyltransferase-isomerase (EC 2.4.99.17). Genes: queA (E5K02_21850, A0A4Z0Q0B2), queA (E5K02_16885, A0A4Z0Q8Q0)
  7-aminomethyl-7-carbaguanosine(34) in tRNA + S-adenosyl-L-methionine = epoxyqueuosine(34) in tRNA + adenine + L-methionine + 2 H(+) [RHEA:32155]
Member: epoxyqueuosine reductase (EC 1.17.99.6). Genes: queG (E5K02_11545, A0A4Z0QEA5)
  epoxyqueuosine(34) in tRNA + AH2 = queuosine(34) in tRNA + A + H2O [RHEA:32159]

Pathway: tRNA-queuosine biosynthesis (trna modification) in Hymenobacter metallicola.
